Riboflavin biosynthesis in Aphanomyces euteiches

Class: Cofactor biosynthesis. Proteins placed by automatic annotation (unreviewed entries).

Sub-pathway: riboflavin from 2-hydroxy-3-oxobutyl phosphate and 5-amino-6-(D-ribitylamino)uracil
Step 1 of 2: 6,7-dimethyl-8-ribityllumazine synthase (EC 2.5.1.78). Genes: Ae201684_004073 (A0A6G0XJY1)
  (2S)-2-hydroxy-3-oxobutyl phosphate + 5-amino-6-(D-ribitylamino)uracil = 6,7-dimethyl-8-(1-D-ribityl)lumazine + phosphate + 2 H2O + H(+) [RHEA:26152]

Not placed at a step:
Other members. Genes: Ae201684_018211 (A0A6G0W894), Ae201684_014974 (A0A6G0WHZ1)
